Glycine biosynthesis in Miniimonas arenae

Class: Amino-acid biosynthesis. Proteins placed by automatic annotation (unreviewed entries).

Sub-pathway: glycine from L-serine
Step 1 of 1: glycine hydroxymethyltransferase (EC 2.1.2.1). Genes: glyA (FH969_12290, A0A5C5B8S0)
  (6R)-5,10-methylene-5,6,7,8-tetrahydrofolate + glycine + H2O = (6S)-5,6,7,8-tetrahydrofolate + L-serine [RHEA:15481]
